Organism: Streptomyces caelestis. Proteins placed by automatic annotation (unreviewed entries).

Member: purine-nucleoside phosphorylase (EC 2.4.2.1). Genes: ADK41_21560 (A0A0M8QQE7), HDA41_003315 (A0A7W9H4V5)
  a purine D-ribonucleoside + phosphate = a purine nucleobase + alpha-D-ribose 1-phosphate [RHEA:19805]
Member: purine-nucleoside phosphorylase (EC 2.4.2.1). Genes: HDA41_005122 (A0A7W9LV44)
  a purine 2'-deoxy-D-ribonucleoside + phosphate = a purine nucleobase + 2-deoxy-alpha-D-ribose 1-phosphate [RHEA:36431]

Pathway: purine nucleoside salvage (purine metabolism) in Streptomyces caelestis.
